tetradecanoate biosynthesis (mitochondria) in Chordaria linearis
Subsystem of 16bestgem Chordaria linearis, a genome-scale metabolic model of Chordaria linearis. It holds 25 reactions and 26 genes.

1. acetoacetyl-[acyl-carrier protein] reductase
   an acetoacetyl-[acp] + NADPH + H+ => a (3R)-3-hydroxybutanoyl-[acp] + NADP+  (cytosol)
   Genes: (C_linearis_contig75_15067_1) or (C_linearis_contig27_6790_1) or (C_linearis_contig51_11884_1) or (C_linearis_contig28_7260_1) or (C_linearis_contig51_11906_1) or (C_linearis_contig6_13133_1) or (C_linearis_contig75_15067_1 and C_linearis_contig27_6790_1) or (C_linearis_contig45_10961_1 and C_linearis_contig45_10957_1 and C_linearis_contig45_10956_1) or (C_linearis_contig29_7376_1)

2. (3R)-3-hydroxybutanoyl-[acyl-carrier-protein] hydratase
   a (3R)-3-hydroxybutanoyl-[acp] => H2O + a (2E)-but-2-enoyl-[acp]  (cytosol)
   Genes: C_linearis_contig114_1592_1

3. crotonyl-[acyl-carrier protein] reductase (NADP)
   a (2E)-but-2-enoyl-[acp] + NADPH + H+ => a butanoyl-[acp] + NADP+  (cytosol)
   Genes: (C_linearis_contig25_6332_1) or (C_linearis_contig10_651_1)

4. 3-oxoacyl-[acyl-carrier-protein] synthase
   a butanoyl-[acp] + malonyl-CoA + H+ => CO2 + CoA + a 3-oxohexanoyl-[acp]  (cytosol)
   Genes: (C_linearis_contig3_7564_1 and C_linearis_contig25_6485_1 and C_linearis_contig25_6445_1) or (C_linearis_contig3_7565_1) or (C_linearis_contig25_6485_1) or (C_linearis_contig45_10890_1 and C_linearis_contig45_10889_1) or (C_linearis_contig45_10891_1) or (C_linearis_contig29_7309_1) or (C_linearis_contig2_4990_1)

5. 3-hydroxyhexanoyl-[acyl-carrier protein] reductase
   a 3-oxohexanoyl-[acp] + NADPH + H+ => a (3R)-3-hydroxyhexanoyl-[acp] + NADP+  (cytosol)
   Genes: (C_linearis_contig28_7260_1) or (C_linearis_contig27_6790_1) or (C_linearis_contig75_15067_1) or (C_linearis_contig51_11906_1) or (C_linearis_contig51_11884_1) or (C_linearis_contig75_15067_1 and C_linearis_contig27_6790_1) or (C_linearis_contig45_10961_1 and C_linearis_contig45_10957_1 and C_linearis_contig45_10956_1) or (C_linearis_contig29_7376_1) or (C_linearis_contig6_13133_1)

6. (3R)-3-Hydroxybutanoyl-[acyl-carrier-protein] hydro-lyase
   a (3R)-3-hydroxyhexanoyl-[acp] => a (2E)-hex-2-enoyl-[acp] + H2O  (cytosol)
   Genes: C_linearis_contig114_1592_1

7. trans hex-2-enoyl-[acp] reductase
   a (2E)-hex-2-enoyl-[acp] + NADPH + H+ => a hexanoyl-[acp] + NADP+  (cytosol)
   Genes: (C_linearis_contig25_6332_1) or (C_linearis_contig10_651_1)

8. 3-oxoacyl-[acyl-carrier-protein] synthase
   a hexanoyl-[acp] + malonyl-CoA + H+ => a 3-oxooctanoyl-[acp] + CO2 + CoA  (cytosol)
   Genes: (C_linearis_contig45_10890_1 and C_linearis_contig45_10889_1) or (C_linearis_contig3_7564_1 and C_linearis_contig25_6485_1 and C_linearis_contig25_6445_1) or (C_linearis_contig45_10891_1) or (C_linearis_contig29_7309_1) or (C_linearis_contig3_7565_1) or (C_linearis_contig2_4990_1) or (C_linearis_contig25_6485_1)

9. 3-oxo-octanoyl-[acyl-carrier protein] reductase
   a 3-oxooctanoyl-[acp] + NADPH + H+ => a (3R)-3-hydroxyoctanoyl-[acp] + NADP+  (cytosol)
   Genes: (C_linearis_contig28_7260_1) or (C_linearis_contig27_6790_1) or (C_linearis_contig75_15067_1) or (C_linearis_contig51_11906_1) or (C_linearis_contig51_11884_1) or (C_linearis_contig75_15067_1 and C_linearis_contig27_6790_1) or (C_linearis_contig45_10961_1 and C_linearis_contig45_10957_1 and C_linearis_contig45_10956_1) or (C_linearis_contig29_7376_1) or (C_linearis_contig6_13133_1)

10. (3R)-3-hydroxyoctanoyl-[acyl-carrier protein] hydro-lyase (oct-2-enoyl-[acyl-carrier protein]-forming)
   a (3R)-3-hydroxyoctanoyl-[acp] => a (2E)-oct-2-enoyl-[acp] + H2O  (cytosol)
   Genes: C_linearis_contig114_1592_1

11. trans oct-2-enoyl-[acyl-carrier protein] reductase
   a (2E)-oct-2-enoyl-[acp] + NADPH + H+ => an octanoyl-[acp] + NADP+  (cytosol)
   Genes: (C_linearis_contig25_6332_1) or (C_linearis_contig10_651_1)

12. 3-oxoacyl-[acyl-carrier-protein] synthase
   an octanoyl-[acp] + malonyl-CoA + H+ => a 3-oxodecanoyl-[acp] + CO2 + CoA  (cytosol)
   Genes: (C_linearis_contig45_10890_1 and C_linearis_contig45_10889_1) or (C_linearis_contig3_7564_1 and C_linearis_contig25_6485_1 and C_linearis_contig25_6445_1) or (C_linearis_contig45_10891_1) or (C_linearis_contig29_7309_1) or (C_linearis_contig3_7565_1) or (C_linearis_contig2_4990_1) or (C_linearis_contig25_6485_1)

13. 3-oxo-decanoyl-[acyl-carrier protein] reductase
   a 3-oxodecanoyl-[acp] + NADPH + H+ => a (3R)-3-hydroxydecanoyl-[acp] + NADP+  (cytosol)
   Genes: (C_linearis_contig75_15067_1 and C_linearis_contig27_6790_1) or (C_linearis_contig28_7260_1) or (C_linearis_contig51_11906_1) or (C_linearis_contig51_11884_1) or (C_linearis_contig75_15067_1) or (C_linearis_contig27_6790_1) or (C_linearis_contig6_13133_1) or (C_linearis_contig45_10961_1 and C_linearis_contig45_10957_1 and C_linearis_contig45_10956_1) or (C_linearis_contig29_7376_1)

14. (3R)-3-hydroxydecanoyl-[acyl-carrier protein] hydro-lyase
   a (3R)-3-hydroxydecanoyl-[acp] => a (2E)-dec-2-enoyl-[acp] + H2O  (cytosol)
   Genes: C_linearis_contig114_1592_1

15. trans-Δ2-decenoyl-[acp]reductase
   a (2E)-dec-2-enoyl-[acp] + NADPH + H+ => a decanoyl-[acp] + NADP+  (cytosol)
   Genes: (C_linearis_contig25_6332_1) or (C_linearis_contig10_651_1)

16. 3-oxoacyl-[acyl-carrier-protein] synthase
   H+ + a decanoyl-[acp] + malonyl-CoA => a 3-oxododecanoyl-[acp] + CO2 + CoA  (cytosol)
   Genes: (C_linearis_contig45_10890_1 and C_linearis_contig45_10889_1) or (C_linearis_contig3_7564_1 and C_linearis_contig25_6485_1 and C_linearis_contig25_6445_1) or (C_linearis_contig45_10891_1) or (C_linearis_contig29_7309_1) or (C_linearis_contig3_7565_1) or (C_linearis_contig2_4990_1) or (C_linearis_contig25_6485_1)

17. 3-oxo-dodecanoyl-[acyl-carrier protein] reductase
   a 3-oxododecanoyl-[acp] + NADPH + H+ => a (3R)-3-hydroxydodecanoyl-[acp] + NADP+  (cytosol)
   Genes: (C_linearis_contig28_7260_1) or (C_linearis_contig27_6790_1) or (C_linearis_contig75_15067_1) or (C_linearis_contig51_11906_1) or (C_linearis_contig51_11884_1) or (C_linearis_contig75_15067_1 and C_linearis_contig27_6790_1) or (C_linearis_contig45_10961_1 and C_linearis_contig45_10957_1 and C_linearis_contig45_10956_1) or (C_linearis_contig29_7376_1) or (C_linearis_contig6_13133_1)

18. (3R)-3-Hydroxybutanoyl-[acyl-carrier-protein] hydro-lyase
   a (3R)-3-hydroxydodecanoyl-[acp] => a (2E)-dodec-2-enoyl-[acp] + H2O  (cytosol)
   Genes: C_linearis_contig114_1592_1

19. trans dodec-2-enoyl-[acyl-carrier protein] reductase
   a (2E)-dodec-2-enoyl-[acp] + NADPH + H+ => a dodecanoyl-[acp] + NADP+  (cytosol)
   Genes: (C_linearis_contig25_6332_1) or (C_linearis_contig10_651_1)

20. Dodecanoyl-[acyl-carrier-protein] hydrolase
   a dodecanoyl-[acp] + H2O => a soluble [acyl-carrier protein] + laurate + H+  (cytosol)
   Genes: (C_linearis_contig27_6870_1) or (C_linearis_contig64_13762_1 and C_linearis_contig64_13760_1) or (C_linearis_contig89_16416_1) or (C_linearis_contig27_6870_1 and C_linearis_contig89_16416_1)

21. 3-oxoacyl-[acyl-carrier-protein] synthase
   a dodecanoyl-[acp] + malonyl-CoA + H+ => a 3-oxotetradecanoyl-[acp] + CO2 + CoA  (cytosol)
   Genes: (C_linearis_contig45_10891_1) or (C_linearis_contig29_7309_1) or (C_linearis_contig3_7565_1) or (C_linearis_contig2_4990_1) or (C_linearis_contig25_6485_1) or (C_linearis_contig3_7564_1 and C_linearis_contig25_6485_1 and C_linearis_contig25_6445_1) or (C_linearis_contig45_10890_1 and C_linearis_contig45_10889_1)

22. 3-oxo-meristoyl-[acyl-carrier protein] reductase
   a 3-oxotetradecanoyl-[acp] + NADPH + H+ => a (3R)-3-hydroxytetradecanoyl-[acp] + NADP+  (cytosol)
   Genes: (C_linearis_contig27_6790_1) or (C_linearis_contig75_15067_1) or (C_linearis_contig51_11884_1) or (C_linearis_contig51_11906_1) or (C_linearis_contig28_7260_1) or (C_linearis_contig75_15067_1 and C_linearis_contig27_6790_1) or (C_linearis_contig6_13133_1) or (C_linearis_contig45_10961_1 and C_linearis_contig45_10957_1 and C_linearis_contig45_10956_1) or (C_linearis_contig29_7376_1)

23. (3R)-3-Hydroxypalmitoyl-[acyl-carrier-protein] hydro-lyase
   a (3R)-3-hydroxytetradecanoyl-[acp] => a (2E)-tetradec-2-enoyl-[acp] + H2O  (cytosol)
   Genes: C_linearis_contig114_1592_1

24. trans tetradec-2-enoyl-[acyl-carrier-protein] reductase
   a (2E)-tetradec-2-enoyl-[acp] + NADPH + H+ => a myristoyl-[acp] + NADP+  (cytosol)
   Genes: (C_linearis_contig25_6332_1) or (C_linearis_contig10_651_1)

25. myristoyl-ACP hydrolase activity
   a myristoyl-[acp] + H2O => a soluble [acyl-carrier protein] + tetradecanoate + H+  (cytosol)
   Genes: (C_linearis_contig64_13762_1 and C_linearis_contig64_13760_1) or (C_linearis_contig89_16416_1) or (C_linearis_contig27_6870_1) or (C_linearis_contig27_6870_1 and C_linearis_contig89_16416_1)

Genes: C_linearis_contig27_6870_1, C_linearis_contig64_13762_1, C_linearis_contig64_13760_1, C_linearis_contig89_16416_1, C_linearis_contig114_1592_1, C_linearis_contig75_15067_1, C_linearis_contig27_6790_1, C_linearis_contig51_11884_1, C_linearis_contig28_7260_1, C_linearis_contig51_11906_1, C_linearis_contig6_13133_1, C_linearis_contig45_10961_1, C_linearis_contig45_10957_1, C_linearis_contig45_10956_1, C_linearis_contig29_7376_1, C_linearis_contig25_6332_1, C_linearis_contig10_651_1, C_linearis_contig3_7564_1, C_linearis_contig25_6485_1, C_linearis_contig25_6445_1, C_linearis_contig3_7565_1, C_linearis_contig45_10890_1, C_linearis_contig45_10889_1, C_linearis_contig45_10891_1, C_linearis_contig29_7309_1, C_linearis_contig2_4990_1